Aminobenzoate degradation - Umezawaea sp. Da 62-37
KEGG pathway ume00627
Organism: Umezawaea sp. Da 62-37 (Prokaryotes > Bacteria > Actinomycetota > Umezawaea)
Genes are placed on KEGG's reference pathway by orthology. The organism may not use every step.
Class: Metabolism > Xenobiotics biodegradation and metabolism

Reactions:
  Anthranilate => Anthraniloyl-CoA. ATP + Anthranilate + CoA <=> AMP + Diphosphate + Anthraniloyl-CoA (R00982, EC 6.2.1.32). Catalysed by 2-aminobenzoate-CoA ligase: RM788_05880.
  Benzoyl phosphate => Benzoate. Benzoyl phosphate + H2O <=> Benzoate + Orthophosphate (R01421, EC 3.6.1.7). Catalysed by acylphosphatase: RM788_17005.
  4-Nitrophenol => p-Benzoquinone. p-Benzoquinone + Nitrite + NADP+ + H2O <=> 4-Nitrophenol + Oxygen + NADPH + H+ (R05258, EC 1.14.13.167). Catalysed by 4-nitrocatechol/4-nitrophenol 4-monooxygenase: RM788_45540.
  4-Hydroxybenzaldehyde => 4-Hydroxybenzoate. 4-Hydroxybenzaldehyde + NAD+ + H2O <=> 4-Hydroxybenzoate + NADH + H+ (R01293, EC 1.2.1.28). Catalysed by benzaldehyde dehydrogenase (NAD): RM788_12290.
  Links Ferulate and Feruloyl-CoA. Ferulate + CoA + ATP <=> Feruloyl-CoA + Products of ATP breakdown (R05744, EC 6.2.1.34). Catalysed by trans-feruloyl-CoA synthase: RM788_15190.
  Benzaldehyde => Benzoate. Benzaldehyde + NAD+ + H2O <=> Benzoate + NADH + H+ (R01419, EC 1.2.1.28). Catalysed by benzaldehyde dehydrogenase (NAD): RM788_12290.
  Phenol => 4-Hydroxybenzoate. 4-Hydroxybenzoate <=> Phenol + CO2 (R01238, EC 4.1.1.61). Catalysed by flavin prenyltransferase: RM788_38690.
  Crotonoyl-CoA => (S)-3-Hydroxybutanoyl-CoA. (S)-3-Hydroxybutanoyl-CoA <=> Crotonoyl-CoA + H2O (R03026, EC 4.2.1.17). Catalysed by enoyl-CoA hydratase: RM788_08130, RM788_17755, RM788_22665, RM788_38980.
  Benzonitrile => Benzoate. Benzonitrile + 2 H2O <=> Benzoate + Ammonia (R05591, EC 3.5.5.1). Catalysed by nitrilase: RM788_04275, RM788_46280.
  Benzonitrile => Benzamide. Benzonitrile + H2O <=> Benzamide (R05596, EC 4.2.1.84). Catalysed by nitrile hydratase subunit alpha: nthA (RM788_09775).
  Benzamide => Benzoate. Benzamide + H2O <=> Benzoate + Ammonia (R05590, EC 3.5.1.4). Catalysed by amidase: RM788_00485, RM788_41640, RM788_47020.

Other genes on the map:
  RM788_39770: p-hydroxycinnamoyl CoA hydratase/lyase [K18383; EC 4.1.2.61]
